One subsystem of EMBL GEMs Sphingobium ummariense RL 3, a genome-scale metabolic model of Sphingobium ummariense RL 3: 8 reactions and 9 genes.
The model file names no subsystems; reactions are grouped by the subsystem or pathway that their identifiers have in BiGG, VMH, KEGG or MetaCyc, so a group may be only a fragment of its pathway.

- NADP+ + D-Serine ⇌ 2-Aminomalonate semialdehyde + H+ + NADPH in the cytosol. D-serine dehydrogenase, encoded by WP_021320136.1.
- NADP+ + L-Serine ⇌ 2-Aminomalonate semialdehyde + H+ + NADPH in the cytosol. L-serine dehydrogenase (EC 1.1.1.276), encoded by WP_021319623.1 or WP_021320136.1.
- 3-Phospho-D-glycerate + NAD+ → 3-Phosphohydroxypyruvate + H+ + NADH in the cytosol. Phosphoglycerate dehydrogenase (EC 1.1.1.95), encoded by WP_021316465.1 or WP_021316732.1.
- 3-Phosphohydroxypyruvate + L-Glutamate → 2-Oxoglutarate + O-Phospho-L-serine in the cytosol. Phosphoserine transaminase (EC 2.6.1.52), encoded by WP_021316466.1.
- H2O + O-Phospho-L-serine → Phosphate + L-Serine in the cytosol. Phosphoserine phosphatase (L-serine) (EC 3.1.3.3), encoded by WP_021318629.1.
- L-Serine + 5,6,7,8-Tetrahydrofolate ⇌ Glycine + H2O + 5,10-Methylenetetrahydrofolate in the cytosol. Glycine hydroxymethyltransferase, reversible (EC 2.1.2.1), encoded by WP_021319766.1.
- Acetyl-CoA + Glycine ⇌ L-2-Amino-3-oxobutanoate + CoA in the cytosol. Glycine C-acetyltransferase (EC 2.3.1.37), no gene assigned.
- L-Serine → Ammonium + Pyruvate in the cytosol. L-serine deaminase (EC 4.3.1.19), encoded by WP_021318353.1 or WP_021319582.1.

Subsystem: Glycine and Serine Metabolism